Urea degradation in Antrihabitans stalactiti

Class: Nitrogen metabolism. Proteins placed by automatic annotation (unreviewed entries).

Sub-pathway: CO(2) and NH(3) from urea (urease route)
Step 1 of 1: urease (EC 3.5.1.5). Genes: ureC (FGL95_20140, A0A848KGD1), ureA (FGL95_20150, A0A848KGQ2), ureB (FGL95_20145, A0A848KM59)
  urea + 2 H2O + H(+) = hydrogencarbonate + 2 NH4(+) [RHEA:20557]
